Organism: Oryza sativa Kitaake
Source: MapMan bin assignment (PLAZA 5.0)

Genes assigned to this bin (1):
- OsKitaake02g131100

MapMan bin: DNA damage response > nucleotide excision repair (NER) > transcription-coupled nucleotide excision repair (TC-NER) > DNA repair factor (UVSSA)
Identifier: 14.6.2.4
Parent bin: DNA damage response > nucleotide excision repair (NER) > transcription-coupled nucleotide excision repair (TC-NER)
